A KEGG organism pathway
Organism: Lactiplantibacillus argentoratensis (Prokaryotes > Bacteria > Bacilli > Lactiplantibacillus)
Projected from a reference pathway through KEGG orthologs, so not all of it need apply to this organism.

Reaction sequence 1
Step 1: Dimethylallyl diphosphate + Isopentenyl diphosphate => Geranyl diphosphate. Dimethylallyl diphosphate + Isopentenyl diphosphate <=> Diphosphate + Geranyl diphosphate (R01658, EC 2.5.1.1). Catalysed by geranylgeranyl diphosphate synthase, type II: LPA65_06365.
Step 2: Geranyl diphosphate + Isopentenyl diphosphate => trans,trans-Farnesyl diphosphate. Geranyl diphosphate + Isopentenyl diphosphate <=> Diphosphate + trans,trans-Farnesyl diphosphate (R02003, EC 2.5.1.10). Catalysed by geranylgeranyl diphosphate synthase, type II: LPA65_06365.
Step 3: trans,trans-Farnesyl diphosphate + Isopentenyl diphosphate => Geranylgeranyl diphosphate. trans,trans-Farnesyl diphosphate + Isopentenyl diphosphate <=> Diphosphate + Geranylgeranyl diphosphate (R02061, EC 2.5.1.29). Catalysed by geranylgeranyl diphosphate synthase, type II: LPA65_06365.

Reaction sequence 2 (genes listed for only part of it)
Step 1: Acetyl-CoA <=> Acetoacetyl-CoA. Reaction R00238. No gene is listed for this step.
Step 2: Acetoacetyl-CoA + Acetyl-CoA => (S)-3-Hydroxy-3-methylglutaryl-CoA. (S)-3-Hydroxy-3-methylglutaryl-CoA + CoA <=> Acetyl-CoA + H2O + Acetoacetyl-CoA (R01978, EC 2.3.3.10). Catalysed by hydroxymethylglutaryl-CoA synthase: LPA65_08225.
Step 3: (S)-3-Hydroxy-3-methylglutaryl-CoA => (R)-Mevalonate. Reaction R02082. No gene is listed for this step.
Step 4: (R)-Mevalonate => (R)-5-Phosphomevalonate. ATP + (R)-Mevalonate <=> ADP + (R)-5-Phosphomevalonate (R02245, EC 2.7.1.36). Catalysed by mevalonate kinase: mvk (LPA65_06930).
Step 5: (R)-5-Phosphomevalonate => (R)-5-Diphosphomevalonate. ATP + (R)-5-Phosphomevalonate <=> ADP + (R)-5-Diphosphomevalonate (R03245, EC 2.7.4.2). Catalysed by phosphomevalonate kinase: LPA65_06920.
Step 6: (R)-5-Diphosphomevalonate => Isopentenyl diphosphate. ATP + (R)-5-Diphosphomevalonate <=> ADP + Orthophosphate + Isopentenyl diphosphate + CO2 (R01121, EC 4.1.1.33). Catalysed by diphosphomevalonate decarboxylase: mvaD (LPA65_06925).
Step 7: Isopentenyl diphosphate <=> Dimethylallyl diphosphate (R01123, EC 5.3.3.2). Catalysed by isopentenyl-diphosphate Delta-isomerase: LPA65_06915.

Further reactions
(S)-3-Hydroxy-3-methylglutaryl-CoA <=> (R)-Mevalonate. (R)-Mevalonate + CoA + 2 NAD+ <=> (S)-3-Hydroxy-3-methylglutaryl-CoA + 2 NADH + 2 H+ (R02081, EC 1.1.1.88). Catalysed by hydroxymethylglutaryl-CoA reductase: LPA65_01955.
D-Glyceraldehyde 3-phosphate + Pyruvate <=> 1-Deoxy-D-xylulose 5-phosphate. Pyruvate + D-Glyceraldehyde 3-phosphate <=> 1-Deoxy-D-xylulose 5-phosphate + CO2 (R05636, EC 2.2.1.7). Catalysed by 1-deoxy-D-xylulose-5-phosphate synthase: LPA65_11335.
4-(Cytidine 5'-diphospho)-2-C-methyl-D-erythritol => 2-Phospho-4-(cytidine 5'-diphospho)-2-C-methyl-D-erythritol. 4-(Cytidine 5'-diphospho)-2-C-methyl-D-erythritol + ATP <=> 2-Phospho-4-(cytidine 5'-diphospho)-2-C-methyl-D-erythritol + ADP (R05634, EC 2.7.1.148). Catalysed by 4-diphosphocytidyl-2-C-methyl-D-erythritol kinase: LPA65_02010.
trans,trans-Farnesyl diphosphate => di-trans,poly-cis-Undecaprenyl diphosphate. trans,trans-Farnesyl diphosphate + 8 Isopentenyl diphosphate <=> di-trans,poly-cis-Undecaprenyl diphosphate + 8 Diphosphate (R06447, EC 2.5.1.31). Catalysed by undecaprenyl diphosphate synthase: LPA65_08145.

Name of this pathway: Terpenoid backbone biosynthesis - Lactiplantibacillus argentoratensis
KEGG pathway larg00900
Class: Metabolism > Metabolism of terpenoids and polyketides

Modules complete in this genome
C10-C20 isoprenoid biosynthesis, bacteria (M00364)
